# Redox homeostasis > tocopherol biosynthesis > 4-hydroxyphenylpyruvate dioxygenase (HPPD)

Organism: Miscanthus sinensis
Source: MapMan bin assignment (PLAZA 5.0)

Genes assigned to this bin (3):
- Misin04G104100
- Misin08G053500
- Misin07G052900

Identifier: 10.6.2
Parent bin: Redox homeostasis > tocopherol biosynthesis
